Ribosome - Apis florea (little honeybee)
KEGG pathway aflr03010
Organism: Apis florea (little honeybee) (Eukaryotes > Animals > Insects > Hymenoptera)
Genes are placed on KEGG's reference pathway by orthology. The organism may not use every step.
Class: Genetic Information Processing > Translation

## Genes
116415376: large subunit 28S/25S ribosomal RNA [K01982]
mRpL1 (100871180): large subunit ribosomal protein L1 [K02863]
RpL10Ab (100871923): large subunit ribosomal protein L10Ae [K02865]
RpL10 (100864976): large subunit ribosomal protein L10e [K02866]
mRpL11 (100866195): large subunit ribosomal protein L11 [K02867]
100865514: large subunit ribosomal protein L11e [K02868]
RpL12 (100865592): large subunit ribosomal protein L12e [K02870]
RpL13A (100870349): large subunit ribosomal protein L13Ae [K02872]
RpL13 (100868247): large subunit ribosomal protein L13e [K02873]
mRpL14 (100866488): large subunit ribosomal protein L14 [K02874]
RpL14 (100872241): large subunit ribosomal protein L14e [K02875]
mRpL15 (100868950): large subunit ribosomal protein L15 [K02876]
RpL15 (100863873): large subunit ribosomal protein L15e [K02877]
100864038: large subunit ribosomal protein L16 [K02878]
mRpL17 (105736396): large subunit ribosomal protein L17 [K02879]
RpL17 (100867181): large subunit ribosomal protein L17e [K02880]
mRpL18 (100864819): large subunit ribosomal protein L18 [K02881]
RpL18A (100862959): large subunit ribosomal protein L18Ae [K02882]
RpL18 (100869062): large subunit ribosomal protein L18e [K02883]
RpL19 (100864318): large subunit ribosomal protein L19e [K02885]
mRpL2 (100867257): large subunit ribosomal protein L2 [K02886]
mRpL20 (100865693): large subunit ribosomal protein L20 [K02887]
mRpL21 (100868661): large subunit ribosomal protein L21 [K02888]
RpL21 (100870154): large subunit ribosomal protein L21e [K02889]
mRpL22 (100864687): large subunit ribosomal protein L22 [K02890]
100862988: large subunit ribosomal protein L22e [K02891]
mRpL23 (100866652): large subunit ribosomal protein L23 [K02892]
RpL23A (100868650): large subunit ribosomal protein L23Ae [K02893]
RpL23 (100865517): large subunit ribosomal protein L23e [K02894]
mRpL24 (100872106): large subunit ribosomal protein L24 [K02895]
RpL26 (100871139): large subunit ribosomal protein L26e [K02898]
mRpL27 (100869531): large subunit ribosomal protein L27 [K02899]
RpL27A (100872085): large subunit ribosomal protein L27Ae [K02900]
RpL27 (100872083): large subunit ribosomal protein L27e [K02901]
mRpL28 (100866675): large subunit ribosomal protein L28 [K02902]
RpL28 (100867282): large subunit ribosomal protein L28e [K02903]
RpL29 (100869675): large subunit ribosomal protein L29e [K02905]
mRpL3 (100866062): large subunit ribosomal protein L3 [K02906]
mRpL30 (100873031): large subunit ribosomal protein L30 [K02907]
RpL30 (100864602): large subunit ribosomal protein L30e [K02908]
RpL31 (100868838): large subunit ribosomal protein L31e [K02910]
mRpL32 (100866497): large subunit ribosomal protein L32 [K02911]
RpL32 (100871479): large subunit ribosomal protein L32e [K02912]
mRpL33 (100864952): large subunit ribosomal protein L33 [K02913]
mRpL34 (100869236): large subunit ribosomal protein L34 [K02914]
100869152: large subunit ribosomal protein L34e [K02915]
mRpL35 (100869556): large subunit ribosomal protein L35 [K02916]
RpL35A (100871632): large subunit ribosomal protein L35Ae [K02917]
RpL35 (100870101): large subunit ribosomal protein L35e [K02918]
mRpL36 (105736563): large subunit ribosomal protein L36 [K02919]
RpL36 (100868015): large subunit ribosomal protein L36e [K02920]
RpL37A (100864333): large subunit ribosomal protein L37Ae [K02921]
RpL37-1 (100865384): large subunit ribosomal protein L37e [K02922]
RpL38 (100865841): large subunit ribosomal protein L38e [K02923]
RpL3 (100863950): large subunit ribosomal protein L3e [K02925]
mRpL4 (100865098): large subunit ribosomal protein L4 [K02926]
RpL40 (100870448): ubiquitin-large subunit ribosomal protein L40e [K02927]
RpL36A (100864165): large subunit ribosomal protein L44e [K02929]
RpL4 (100869641): large subunit ribosomal protein L4e [K02930]
RpL6 (100864417): large subunit ribosomal protein L6e [K02934]
mRpL12 (105736610): large subunit ribosomal protein L7/L12 [K02935]
RpL7A (100872842): large subunit ribosomal protein L7Ae [K02936]
RpL7 (100869229): large subunit ribosomal protein L7e [K02937]
RpL8 (100869220): large subunit ribosomal protein L8e [K02938]
mRpL9 (100871704): large subunit ribosomal protein L9 [K02939]
RpL9 (100867317): large subunit ribosomal protein L9e [K02940]
RpLP0 (100872104): large subunit ribosomal protein LP0 [K02941]
RpLP1 (100864592): large subunit ribosomal protein LP1 [K02942]
RpLP2 (100866998): large subunit ribosomal protein LP2 [K02943]
100863862: small subunit ribosomal protein S10e [K02947]
mRpS11 (100871902): small subunit ribosomal protein S11 [K02948]
RpS11 (100865475): small subunit ribosomal protein S11e [K02949]
tko (100867644): small subunit ribosomal protein S12 [K02950]
RpS12 (100870251): small subunit ribosomal protein S12e [K02951]
RpS13 (100865217): small subunit ribosomal protein S13e [K02953]
mRpS14 (100866281): small subunit ribosomal protein S14 [K02954]
Rps14 (100872394): small subunit ribosomal protein S14e [K02955]
bonsai (100871612): small subunit ribosomal protein S15 [K02956]
100871054: small subunit ribosomal protein S15Ae [K02957]
RpS15 (100867075): small subunit ribosomal protein S15e [K02958]
mRpS16 (100869685): small subunit ribosomal protein S16 [K02959]
RpS16 (100871864): small subunit ribosomal protein S16e [K02960]
mRpS17 (100869512): small subunit ribosomal protein S17 [K02961]
RpS17 (100871405): small subunit ribosomal protein S17e [K02962]
mRpS18C (105736134): small subunit ribosomal protein S18 [K02963]
RpS18 (100866982): small subunit ribosomal protein S18e [K02964]
100872000: small subunit ribosomal protein S19e [K02966]
mRpS2 (100865224): small subunit ribosomal protein S2 [K02967]
RpS20 (100870939): small subunit ribosomal protein S20e [K02969]
mRpS21 (100869789): small subunit ribosomal protein S21 [K02970]
RpS21 (100869015): small subunit ribosomal protein S21e [K02971]
RpS23 (100870822): small subunit ribosomal protein S23e [K02973]
RpS24 (100869305): small subunit ribosomal protein S24e [K02974]
RpS26 (100864247): small subunit ribosomal protein S26e [K02976]
RpS27A (100863554): ubiquitin-small subunit ribosomal protein S27Ae [K02977]
RpS27 (100866410): small subunit ribosomal protein S27e [K02978]
100867755: 40S ribosomal protein S28 [K02979]
RpS29 (100871898): small subunit ribosomal protein S29e [K02980]
RpS2 (100870316): small subunit ribosomal protein S2e [K02981]
RpS30 (100867063): small subunit ribosomal protein S30e [K02983]
RpS3A (100872301): small subunit ribosomal protein S3Ae [K02984]
RpS3 (100865561): small subunit ribosomal protein S3e [K02985]
RpS4 (100863380): small subunit ribosomal protein S4e [K02987]
mRpS5 (100863117): small subunit ribosomal protein S5 [K02988]
RpS5a (100872784): small subunit ribosomal protein S5e [K02989]
mRpS6 (100868580): small subunit ribosomal protein S6 [K02990]
RpS6 (100868153): small subunit ribosomal protein S6e [K02991]
mRpS7 (100872484): small subunit ribosomal protein S7 [K02992]
RpS7 (100866122): small subunit ribosomal protein S7e [K02993]
RpS8 (100868970): small subunit ribosomal protein S8e [K02995]
RpS9 (100866586): small subunit ribosomal protein S9e [K02997]
sta (100864181): small subunit ribosomal protein SAe [K02998]
Rack1 (100869296): guanine nucleotide-binding protein subunit beta-like protein [K14753]
100866068: peptidyl-tRNA hydrolase ICT1, mitochondrial [K15033; EC 3.1.1.29]
mRpS22 (100869188): small subunit ribosomal protein S22 [K17401]
mRpS23 (100868908): small subunit ribosomal protein S23 [K17402]
mRpS24 (100869381): small subunit ribosomal protein S24 [K17403]
mRpS25 (100873027): small subunit ribosomal protein S25 [K17404]
mRpS26 (100868586): small subunit ribosomal protein S26 [K17405]
100866881: small subunit ribosomal protein S27 [K17406]
mRpS28 (100866725): small subunit ribosomal protein S28 [K17407]
mRpS29 (100867065): small subunit ribosomal protein S29 [K17408]
mRpS30 (100872288): small subunit ribosomal protein S30 [K17409]
mRpS33 (100867024): small subunit ribosomal protein S33 [K17411]
mRpS34 (100868922): small subunit ribosomal protein S34 [K17412]
mRpS35 (100871418): small subunit ribosomal protein S35 [K17413]
100872340: small subunit ribosomal protein S36 [K17414]
mRpL37 (100868163): large subunit ribosomal protein L37 [K17418]
mRpL38 (100871064): large subunit ribosomal protein L38 [K17419]
mRpL39 (100862990): large subunit ribosomal protein L39 [K17420]
mRpL41 (100864359): large subunit ribosomal protein L41 [K17422]
mRpL42 (105736623): large subunit ribosomal protein L42 [K17423]
mRpL43 (100871744): large subunit ribosomal protein L43 [K17424]
mRpL44 (100871876): large subunit ribosomal protein L44 [K17425; EC 3.1.26.-]
mRpL46 (100865471): large subunit ribosomal protein L46 [K17427]
mRpL47 (100863603): large subunit ribosomal protein L47 [K17428]
mRpL48 (100866065): large subunit ribosomal protein L48 [K17429]
mRpL49 (105734891): large subunit ribosomal protein L49 [K17430]
mRpL50 (100870738): large subunit ribosomal protein L50 [K17431]
mRpL51 (100867289): large subunit ribosomal protein L51 [K17432]
mRpL54 (100868345): large subunit ribosomal protein L54 [K17435]
mRpL55 (100869775): large subunit ribosomal protein L55 [K17436]
100868567: pentatricopeptide repeat domain-containing protein 3 (small subunit ribosomal protein S39) [K17659]
M322_mgr01 (79559256): mitochondrial 12S ribosomal RNA [K26191]
M322_mgr02 (79559254): mitochondrial 16S ribosomal RNA [K26192]
